Organism: Lactuca sativa
Source: MapMan bin assignment (PLAZA 5.0)

Scaffold nucleoporin (1):
Lsat_1_v5_gn_5_96021

Scaffold nucleoporin (1):
Lsat_1_v5_gn_4_74700

Scaffold nucleoporin (1):
Lsat_1_v5_gn_8_46521

Scaffold nucleoporin (1):
Lsat_1_v5_gn_2_65461

MapMan bin: Protein translocation > nucleus > nucleocytoplasmic transport > nuclear pore complex (NPC) > inner ring
Identifier: 23.5.1.1.2
Parent bin: Protein translocation > nucleus > nucleocytoplasmic transport > nuclear pore complex (NPC)
Child terms with annotated genes: Protein translocation > nucleus > nucleocytoplasmic transport > nuclear pore complex (NPC) > inner ring > scaffold nucleoporin (NUP205) (1); Protein translocation > nucleus > nucleocytoplasmic transport > nuclear pore complex (NPC) > inner ring > scaffold nucleoporin (NUP188) (1); Protein translocation > nucleus > nucleocytoplasmic transport > nuclear pore complex (NPC) > inner ring > scaffold nucleoporin (NUP155) (1); Protein translocation > nucleus > nucleocytoplasmic transport > nuclear pore complex (NPC) > inner ring > scaffold nucleoporin (CPR5) (1)
